One subsystem of EMBL GEMs Nocardiopsis gilva YIM 90087, a genome-scale metabolic model of Nocardiopsis gilva YIM 90087: 35 reactions and 25 genes.
The model file names no subsystems; reactions are grouped by the subsystem or pathway that their identifiers have in BiGG, VMH, KEGG or MetaCyc, so a group may be only a fragment of its pathway.

1. 4 aminobutyrate reversible transport in via proton symport
   4-Aminobutanoate [extracellular space] + H+ [extracellular space] <-> 4-Aminobutanoate [cytosol] + H+ [cytosol]
   Genes: WP_026125855.1

2. Acetoacetate transport via proton symport
   Acetoacetate [extracellular space] + H+ [extracellular space] <-> Acetoacetate [cytosol] + H+ [cytosol]

3. Acetaldehyde reversible transport
   Acetaldehyde [extracellular space] <-> Acetaldehyde [cytosol]
   Genes: none (spontaneous)

4. 2 oxoglutarate reversible transport via symport
   2-Oxoglutarate [extracellular space] + H+ [extracellular space] <-> 2-Oxoglutarate [cytosol] + H+ [cytosol]
   Genes: WP_017618250.1

5. L alanine reversible transport via proton symport
   L-Alanine [extracellular space] + H+ [extracellular space] <-> L-Alanine [cytosol] + H+ [cytosol]
   Genes: WP_017618297.1 or WP_017619748.1

6. Alanine-Sodium symporter
   L-Alanine [extracellular space] + Sodium [extracellular space] -> L-Alanine [cytosol] + Sodium [cytosol]
   Genes: WP_017619748.1

7. L arganine reversible transport via proton symport
   L-Arginine [extracellular space] + H+ [extracellular space] -> L-Arginine [cytosol] + H+ [cytosol]
   Genes: WP_017618084.1

8. ARGtiDF
   L-Arginine [extracellular space] <-> L-Arginine [cytosol]
   Genes: WP_017617538.1

9. Butyrate transport via proton symport, reversible
   Butyrate (n-C4:0) [extracellular space] + H+ [extracellular space] <-> Butyrate (n-C4:0) [cytosol] + H+ [cytosol]

10. Benzoate transport (diffusion)
   Benzoate [extracellular space] <-> Benzoate [cytosol]
   Genes: none (spontaneous)

11. Choline transport via proton symport
   Choline [extracellular space] + H+ [extracellular space] <-> Choline [cytosol] + H+ [cytosol]
   Genes: WP_017617621.1

12. CO2 transporter via diffusion
   CO2 [extracellular space] <-> CO2 [cytosol]
   Genes: none (spontaneous)

13. D lactate transport via proton symport
   H+ [extracellular space] + D-Lactate [extracellular space] <-> H+ [cytosol] + D-Lactate [cytosol]
   Genes: WP_017616766.1

14. Deoxyribose transport via ABC system
   ATP [cytosol] + H2O [cytosol] + Deoxyribose [extracellular space] -> ADP [cytosol] + H+ [cytosol] + Phosphate [cytosol] + Deoxyribose [cytosol]

15. D-glucose transport in via proton symport
   D-Glucose [extracellular space] + H+ [extracellular space] -> D-Glucose [cytosol] + H+ [cytosol]
   Genes: WP_017620019.1

16. Glyceraldehyde facilitated diffusion
   D-Glyceraldehyde [extracellular space] <-> D-Glyceraldehyde [cytosol]
   Genes: WP_017620855.1

17. Glycerol transport via channel
   Glycerol [cytosol] <-> Glycerol [extracellular space]
   Genes: WP_017620855.1

18. Glycine reversible transport via proton symport
   Glycine [extracellular space] + H+ [extracellular space] <-> Glycine [cytosol] + H+ [cytosol]
   Genes: WP_017619748.1

19. Guanine reversible transport via proton symport
   Guanine [extracellular space] + H+ [extracellular space] -> Guanine [cytosol] + H+ [cytosol]
   Genes: WP_017617887.1

20. H2O transport via diffusion
   H2O [extracellular space] <-> H2O [cytosol]
   Genes: none (spontaneous)

21. H2St
   Hydrogen sulfide [extracellular space] <-> Hydrogen sulfide [cytosol]
   Genes: none (spontaneous)

22. Hypoxanthine reversible transport via proton symport
   H+ [extracellular space] + Hypoxanthine [extracellular space] -> H+ [cytosol] + Hypoxanthine [cytosol]
   Genes: WP_017617887.1

23. Potassium reversible transport  via proton symport
   H+ [extracellular space] + Potassium [extracellular space] -> H+ [cytosol] + Potassium [cytosol]
   Genes: WP_017620441.1 or WP_033300413.1 or (WP_017620441.1 and WP_026125895.1)

24. LYStiDF
   L-Lysine [extracellular space] <-> L-Lysine [cytosol]
   Genes: WP_017617538.1

25. Sodium proton antiporter  HNA is 11
   Sodium [cytosol] + H+ [extracellular space] -> H+ [cytosol] + Sodium [extracellular space]
   Genes: WP_017617918.1 or WP_017619069.1 or WP_017621099.1 or WP_017621101.1 or WP_017621102.1 or WP_017621105.1

26. Ammonia reversible transport
   Ammonium [extracellular space] <-> Ammonium [cytosol]
   Genes: WP_017617447.1 (can also be spontaneous)

27. NO transport (diffusion)
   Nitric oxide [extracellular space] <-> Nitric oxide [cytosol]

28. O2 transport  diffusion
   O2 [extracellular space] <-> O2 [cytosol]
   Genes: none (spontaneous)

29. Ornithine transport via diffusion
   Ornithine [extracellular space] <-> Ornithine [cytosol]
   Genes: WP_017617538.1

30. Phosphate reversible transport via symport
   H+ [extracellular space] + Phosphate [extracellular space] <-> H+ [cytosol] + Phosphate [cytosol]
   Genes: WP_017620729.1 or WP_017621295.1

31. Pantothenate reversible transport via proton symport
   H+ [extracellular space] + (R)-Pantothenate [extracellular space] <-> H+ [cytosol] + (R)-Pantothenate [cytosol]
   Genes: WP_017620899.1

32. L proline reversible transport via proton symport
   H+ [extracellular space] + L-Proline [extracellular space] <-> H+ [cytosol] + L-Proline [cytosol]
   Genes: WP_017619462.1

33. Na+/Proline-L symporter
   Sodium [extracellular space] + L-Proline [extracellular space] -> Sodium [cytosol] + L-Proline [cytosol]
   Genes: WP_017619462.1

34. Spermidine transport out via proton antiport
   Spermidine [cytosol] + H+ [extracellular space] -> H+ [cytosol] + Spermidine [extracellular space]

35. Urea transport via facilitate diffusion
   Urea [extracellular space] <-> Urea [cytosol]
   Genes: WP_017620855.1

Genes: WP_026125855.1, WP_017618250.1, WP_017618297.1, WP_017619748.1, WP_017618084.1, WP_017617538.1, WP_017617621.1, WP_017616766.1, WP_017620019.1, WP_017620855.1, WP_017617887.1, WP_017620441.1, WP_033300413.1, WP_026125895.1, WP_017617918.1, WP_017619069.1, WP_017621099.1, WP_017621101.1, WP_017621102.1, WP_017621105.1, WP_017617447.1, WP_017620729.1, WP_017621295.1, WP_017620899.1, WP_017619462.1

Subsystem: Transport, extracellular